L-kynurenine degradation in Nibribacter ruber

Class: Amino-acid degradation. Proteins placed by automatic annotation (unreviewed entries).

Sub-pathway: L-alanine and anthranilate from L-kynurenine
Step 1 of 1: kynureninase (EC 3.7.1.3). Genes: kynU (GU926_13655, A0A6P1P220)
  L-kynurenine + H2O = anthranilate + L-alanine + H(+) [RHEA:16813]
  3-hydroxy-L-kynurenine + H2O = 3-hydroxyanthranilate + L-alanine + H(+) [RHEA:25143]
